Glycerophospholipid metabolism in Clostridium sp 7 2 43FAA (part 2 of 2)
Subsystem of AGORA2 Clostridium sp 7 2 43FAA, a genome-scale metabolic model of Clostridium sp 7 2 43FAA, version 2.01. It holds 178 reactions and 22 genes.

92. anteisoheptadecanoyl-CDPdiacylglycerol-serine O-phosphatidyltransferase, EC 2.7.8.8
   CDP-1,2-dianteisoheptadecanoylglycerol (14-methyl-hexadecanoyl, anteiso-C17) + L-serine -> CMP + H+ + Phosphatidylserine (14-methyl-hexadecanoyl, anteiso-C17)  (cytosol)
   Genes: 457396.3.peg.398

93. anteisoheptadecanoyl-phosphatidylserine decarboxylase, EC 4.1.1.65
   H+ + Phosphatidylserine (14-methyl-hexadecanoyl, anteiso-C17) -> CO2 + Phosphatidylethanolamine (14-methyl-hexadecanoyl, anteiso-C17)  (cytosol)
   Genes: 457396.3.peg.3009 and 457396.3.peg.3010

94. isotetradecanoyl-glycerol-3-phosphate O-acyltransferase, EC 2.3.1.15
   Glycerol 3-phosphate + H+ + fa1coa,Iso-C14:0 CoA Isotetradecanoyl-CoA -> 1-isotetradecanoyl-sn-glycerol 3-phosphate (12-methyl-tridecanoyl, iso-C14) + CoA  (cytosol)
   Genes: 457396.3.peg.1708

95. isotetradecanoyl-1-acylglycerol-3-phosphate O-acyltransferase, EC 2.3.1.51
   1-isotetradecanoyl-sn-glycerol 3-phosphate (12-methyl-tridecanoyl, iso-C14) + fa1coa,Iso-C14:0 CoA Isotetradecanoyl-CoA -> CoA + H+ + 1,2-diisotetradecanoyl-sn-glycerol 3-phosphate (12-methyl-tridecanoyl, iso-C14)  (cytosol)
   Genes: 457396.3.peg.2374 or 457396.3.peg.3433 or 457396.3.peg.405

96. isotetradecanoyl-phosphatidate cytidylyltransferase, EC 2.7.7.41
   CTP + H+ + 1,2-diisotetradecanoyl-sn-glycerol 3-phosphate (12-methyl-tridecanoyl, iso-C14) -> CDP-1,2-diisotetradecanoylglycerol (12-methyl-tridecanoyl, iso-C14) + Diphosphate  (cytosol)
   Genes: 457396.3.peg.1683

97. isotetradecanoyl-CDPdiacylglycerolsn-glycerol-3-phosphate 3-phosphatidyltransferase, EC 2.7.8.5
   CDP-1,2-diisotetradecanoylglycerol (12-methyl-tridecanoyl, iso-C14) + Glycerol 3-phosphate -> CMP + H+ + Phosphatidylglycerophosphate (12-methyltridecanoyl, iso-C14)  (cytosol)
   Genes: 457396.3.peg.1660

98. isotetradecanoyl-Phosphatidylglycerophosphate phosphohydrolase, EC 3.1.3.27
   H2O + Phosphatidylglycerophosphate (12-methyltridecanoyl, iso-C14) -> Phosphatidylglycerol (12-methyltridecanoyl, iso-C14) + phosphate  (cytosol)
   Genes: 457396.3.peg.2763

99. isotetradecanoyl-CDPdiacylglycerol-serine O-phosphatidyltransferase, EC 2.7.8.8
   CDP-1,2-diisotetradecanoylglycerol (12-methyl-tridecanoyl, iso-C14) + L-serine -> CMP + H+ + Phosphatidylserine (12-methyl-tridecanoyl, iso-C14)  (cytosol)
   Genes: 457396.3.peg.398

100. isotetradecanoyl-phosphatidylserine decarboxylase, EC 4.1.1.65
   H+ + Phosphatidylserine (12-methyl-tridecanoyl, iso-C14) -> CO2 + Phosphatidylethanolamine (12-methyl-tridecanoyl, iso-C14)  (cytosol)
   Genes: 457396.3.peg.3009 and 457396.3.peg.3010

101. isopentadecanoyl-glycerol-3-phosphate O-acyltransferase, EC 2.3.1.15
   Glycerol 3-phosphate + H+ + fa3coa,Iso-C15:0 CoA Isopentadecanoyl-CoA -> 1-isopentadecanoyl-sn-glycerol 3-phosphate (13-methyl-tetradecanoyl, iso-C15) + CoA  (cytosol)
   Genes: 457396.3.peg.1708

102. isopentadecanoyl-1-acylglycerol-3-phosphate O-acyltransferase, EC 2.3.1.51
   1-isopentadecanoyl-sn-glycerol 3-phosphate (13-methyl-tetradecanoyl, iso-C15) + fa3coa,Iso-C15:0 CoA Isopentadecanoyl-CoA -> CoA + H+ + 1,2-diisopentadecanoyl-sn-glycerol 3-phosphate (13-methyl-tetradecanoyl, iso-C15)  (cytosol)
   Genes: 457396.3.peg.2374 or 457396.3.peg.3433 or 457396.3.peg.405

103. isopentadecanoyl-phosphatidate cytidylyltransferase, EC 2.7.7.41
   CTP + H+ + 1,2-diisopentadecanoyl-sn-glycerol 3-phosphate (13-methyl-tetradecanoyl, iso-C15) -> CDP-1,2-diisopentadecanoylglycerol (13-methyl-tetradecanoyl, iso-C15) + Diphosphate  (cytosol)
   Genes: 457396.3.peg.1683

104. isopentadecanoyl-CDPdiacylglycerolsn-glycerol-3-phosphate 3-phosphatidyltransferase, EC 2.7.8.5
   CDP-1,2-diisopentadecanoylglycerol (13-methyl-tetradecanoyl, iso-C15) + Glycerol 3-phosphate -> CMP + H+ + Phosphatidylglycerophosphate (13-methyltetradecanoyl, iso-C15)  (cytosol)
   Genes: 457396.3.peg.1660

105. isopentadecanoyl-Phosphatidylglycerophosphate phosphohydrolase, EC 3.1.3.27
   H2O + Phosphatidylglycerophosphate (13-methyltetradecanoyl, iso-C15) -> Phosphatidylglycerol (13-methyltetradecanoyl, iso-C15) + phosphate  (cytosol)
   Genes: 457396.3.peg.2763

106. isopentadecanoyl-CDPdiacylglycerol-serine O-phosphatidyltransferase, EC 2.7.8.8
   CDP-1,2-diisopentadecanoylglycerol (13-methyl-tetradecanoyl, iso-C15) + L-serine -> CMP + H+ + Phosphatidylserine (13-methyl-tetradecanoyl, iso-C15)  (cytosol)
   Genes: 457396.3.peg.398

107. isopentadecanoyl-phosphatidylserine decarboxylase, EC 4.1.1.65
   H+ + Phosphatidylserine (13-methyl-tetradecanoyl, iso-C15) -> CO2 + Phosphatidylethanolamine (13-methyl-tetradecanoyl, iso-C15)  (cytosol)
   Genes: 457396.3.peg.3009 and 457396.3.peg.3010

108. isohexadecanoyl-glycerol-3-phosphate O-acyltransferase, EC 2.3.1.15
   Glycerol 3-phosphate + H+ + fa6coa,Iso-C16:0 CoA Isohexadecanoyl-CoA -> 1-isohexadecanoyl-sn-glycerol 3-phosphate (14-methyl-pentadecanoyl, iso-C16) + CoA  (cytosol)
   Genes: 457396.3.peg.1708

109. isohexadecanoyl-1-acylglycerol-3-phosphate O-acyltransferase, EC 2.3.1.51
   1-isohexadecanoyl-sn-glycerol 3-phosphate (14-methyl-pentadecanoyl, iso-C16) + fa6coa,Iso-C16:0 CoA Isohexadecanoyl-CoA -> CoA + H+ + 1,2-diisohexadecanoyl-sn-glycerol 3-phosphate (14-methyl-pentadecanoyl, iso-C16)  (cytosol)
   Genes: 457396.3.peg.2374 or 457396.3.peg.3433 or 457396.3.peg.405

110. isohexadecanoyl-phosphatidate cytidylyltransferase, EC 2.7.7.41
   CTP + H+ + 1,2-diisohexadecanoyl-sn-glycerol 3-phosphate (14-methyl-pentadecanoyl, iso-C16) -> CDP-1,2-diisohexadecanoylglycerol (14-methyl-pentadecanoyl, iso-C16) + Diphosphate  (cytosol)
   Genes: 457396.3.peg.1683

111. isohexadecanoyl-CDPdiacylglycerolsn-glycerol-3-phosphate 3-phosphatidyltransferase, EC 2.7.8.5
   CDP-1,2-diisohexadecanoylglycerol (14-methyl-pentadecanoyl, iso-C16) + Glycerol 3-phosphate -> CMP + H+ + Phosphatidylglycerophosphate (14-methylpentadecanoyl, iso-C16)  (cytosol)
   Genes: 457396.3.peg.1660

112. isohexadecanoyl-Phosphatidylglycerophosphate phosphohydrolase, EC 3.1.3.27
   H2O + Phosphatidylglycerophosphate (14-methylpentadecanoyl, iso-C16) -> Phosphatidylglycerol (14-methylpentadecanoyl, iso-C16) + phosphate  (cytosol)
   Genes: 457396.3.peg.2763

113. isohexadecanoyl-CDPdiacylglycerol-serine O-phosphatidyltransferase, EC 2.7.8.8
   CDP-1,2-diisohexadecanoylglycerol (14-methyl-pentadecanoyl, iso-C16) + L-serine -> CMP + H+ + Phosphatidylserine (14-methyl-pentadecanoyl, iso-C16)  (cytosol)
   Genes: 457396.3.peg.398

114. isohexadecanoyl-phosphatidylserine decarboxylase, EC 4.1.1.65
   H+ + Phosphatidylserine (14-methyl-pentadecanoyl, iso-C16) -> CO2 + Phosphatidylethanolamine (14-methyl-pentadecanoyl, iso-C16)  (cytosol)
   Genes: 457396.3.peg.3009 and 457396.3.peg.3010

115. isoheptadecanoyl-glycerol-3-phosphate O-acyltransferase, EC 2.3.1.15
   Glycerol 3-phosphate + fa11coa, Iso-C17:0 CoA Isoheptadecanoyl-CoA -> 1-isoheptadecanoyl-sn-glycerol 3-phosphate (15-methyl-hexadecanoyl, iso-C17) + CoA  (cytosol)
   Genes: 457396.3.peg.1708

116. isoheptadecanoyl-1-acylglycerol-3-phosphate O-acyltransferase, EC 2.3.1.51
   1-isoheptadecanoyl-sn-glycerol 3-phosphate (15-methyl-hexadecanoyl, iso-C17) + fa11coa, Iso-C17:0 CoA Isoheptadecanoyl-CoA -> CoA + 1,2-diisoheptadecanoyl-sn-glycerol 3-phosphate (15-methyl-hexadecanoyl, iso-C17)  (cytosol)
   Genes: 457396.3.peg.2374 or 457396.3.peg.3433 or 457396.3.peg.405

117. isoheptadecanoyl-phosphatidate cytidylyltransferase, EC 2.7.7.41
   CTP + H+ + 1,2-diisoheptadecanoyl-sn-glycerol 3-phosphate (15-methyl-hexadecanoyl, iso-C17) -> CDP-1,2-diisoheptadecanoylglycerol (15-methyl-hexadecanoyl, iso-C17) + Diphosphate  (cytosol)
   Genes: 457396.3.peg.1683

118. isoheptadecanoyl-CDPdiacylglycerolsn-glycerol-3-phosphate 3-phosphatidyltransferase, EC 2.7.8.5
   CDP-1,2-diisoheptadecanoylglycerol (15-methyl-hexadecanoyl, iso-C17) + Glycerol 3-phosphate -> CMP + H+ + Phosphatidylglycerophosphate (15-methyl-hexadecanoyl, iso-C17)  (cytosol)
   Genes: 457396.3.peg.1660

119. isoheptadecanoyl-Phosphatidylglycerophosphate phosphohydrolase, EC 3.1.3.27
   H2O + Phosphatidylglycerophosphate (15-methyl-hexadecanoyl, iso-C17) -> Phosphatidylglycerol (15-methyl-hexadecanoyl, iso-C17) + phosphate  (cytosol)
   Genes: 457396.3.peg.2763

120. isoheptadecanoyl-CDPdiacylglycerol-serine O-phosphatidyltransferase, EC 2.7.8.8
   CDP-1,2-diisoheptadecanoylglycerol (15-methyl-hexadecanoyl, iso-C17) + L-serine -> CMP + H+ + Phosphatidylserine (15-methyl-hexadecanoyl, iso-C17)  (cytosol)
   Genes: 457396.3.peg.398

121. isoheptadecanoyl-phosphatidylserine decarboxylase, EC 4.1.1.65
   H+ + Phosphatidylserine (15-methyl-hexadecanoyl, iso-C17) -> CO2 + Phosphatidylethanolamine (15-methyl-hexadecanoyl, iso-C17)  (cytosol)
   Genes: 457396.3.peg.3009 and 457396.3.peg.3010

122. glycerol-3-phosphate cytidylyltransferase, EC 2.7.7.39
   CTP + Glycerol 3-phosphate + H+ -> CDPglycerol + Diphosphate  (cytosol)

123. Glycerol-3-Phosphate Dehydrogenase (NAD), EC 1.1.1.94
   Glycerol 3-phosphate + NAD+ <-> Dihydroxyacetone phosphate + H+ + NADH  (cytosol)
   Genes: 457396.3.peg.1742

124. glycerol-3-phosphate dehydrogenase (NADP), EC 1.1.1.94
   Glycerol 3-phosphate + NADP+ -> Dihydroxyacetone phosphate + H+ + NADPH  (cytosol)
   Genes: 457396.3.peg.1742

125. Phosphatidylserine syntase (n-C14:0), EC 2.7.8.8
   CDP-1,2-ditetradecanoylglycerol + L-serine -> CMP + H+ + phosphatidylserine (ditetradecanoyl, n-C14:0)  (cytosol)
   Genes: 457396.3.peg.398

126. Phosphatidylserine decarboxylase (n-C14:0), EC 4.1.1.65
   H+ + phosphatidylserine (ditetradecanoyl, n-C14:0) -> CO2 + phosphatidylethanolamine (ditetradecanoyl, n-C14:0)  (cytosol)
   Genes: 457396.3.peg.3009 and 457396.3.peg.3010

127. apolipoprotein N acyl transferase, EC 2.3.1.-
   Acetyl-CoA + H2O + 2,3,4,5-Tetrahydrodipicolinate <-> N Acetyl L 2 amino 6 oxopimelate + CoA  (cytosol)
   Genes: 457396.3.1009.peg

128. diacylglycerol kinase (n-C12:0), EC 2.7.1.107
   1,2-Diacyl-sn-glycerol (didodecanoyl, n-C12:0) + ATP -> ADP + H+ + 1,2-didodecanoyl-sn-glycerol 3-phosphate  (cytosol)
   Genes: 457396.3.peg.2438

129. diacylglycerol kinase (n-C14:0), EC 2.7.1.107
   1,2-Diacyl-sn-glycerol (ditetradecanoyl, n-C14:0) + ATP -> ADP + H+ + 1,2-ditetradecanoyl-sn-glycerol 3-phosphate  (cytosol)
   Genes: 457396.3.peg.2438

130. diacylglycerol kinase (n-C14:1), EC 2.7.1.107
   1,2-Diacyl-sn-glycerol (ditetradec-7-enoyl, n-C14:1) + ATP -> ADP + H+ + 1,2-ditetradec-7-enoyl-sn-glycerol 3-phosphate  (cytosol)
   Genes: 457396.3.peg.2438

131. diacylglycerol kinase (n-C16:0), EC 2.7.1.107
   1,2-Diacyl-sn-glycerol (dihexadecanoyl, n-C16:0) + ATP -> ADP + H+ + 1,2-dihexadecanoyl-sn-glycerol 3-phosphate  (cytosol)
   Genes: 457396.3.peg.2438

132. diacylglycerol kinase (n-C16:1), EC 2.7.1.107
   1,2-Diacyl-sn-glycerol (dihexadec-9-enoyl, n-C16:1) + ATP -> ADP + H+ + 1,2-dihexadec-9-enoyl-sn-glycerol 3-phosphate  (cytosol)
   Genes: 457396.3.peg.2438

133. diacylglycerol kinase (n-C18:0), EC 2.7.1.107
   1,2-Diacyl-sn-glycerol (dioctadecanoyl, n-C18:0) + ATP -> ADP + H+ + 1,2-dioctadecanoyl-sn-glycerol 3-phosphate  (cytosol)
   Genes: 457396.3.peg.2438

134. diacylglycerol kinase (n-C18:1), EC 2.7.1.107
   1,2-Diacyl-sn-glycerol (dioctadec-11-enoyl, n-C18:1) + ATP -> ADP + H+ + 1,2-dioctadec-11-enoyl-sn-glycerol 3-phosphate  (cytosol)
   Genes: 457396.3.peg.2438

135. Glycerophosphodiester Phosphodiesterase (Glycerophosphocholine), EC 3.1.4.2, 3.1.4.46
   sn-Glycero-3-phosphocholine + H2O -> Choline + Glycerol 3-phosphate + H+  (cytosol)
   Genes: 457396.3.peg.2595 or 457396.3.peg.781

136. anteisoheptadecanoyl-Diacylglycerol kinase, EC 2.7.1.107
   1,2-Dianteisoheptadecanoyl-sn-glycerol + ATP -> ADP + H+ + 1,2-dianteisoheptadecanoyl-sn-glycerol 3-phosphate (14-methyl-hexadecanoyl, anteiso-C17)  (cytosol)
   Genes: 457396.3.peg.2438

137. anteisopentadecanoyl-Diacylglycerol kinase, EC 2.7.1.107
   1,2-Dianteisopentadecanoyl-sn-glycerol + ATP -> ADP + H+ + 1,2-dianteisopentadecanoyl-sn-glycerol 3-phosphate (12-methyl-tetradecanoyl, anteiso-C15)  (cytosol)
   Genes: 457396.3.peg.2438

138. isoheptadecanoyl-Diacylglycerol kinase, EC 2.7.1.107
   1,2-Diisoheptadecanoyl-sn-glycerol + ATP -> ADP + H+ + 1,2-diisoheptadecanoyl-sn-glycerol 3-phosphate (15-methyl-hexadecanoyl, iso-C17)  (cytosol)
   Genes: 457396.3.peg.2438

139. isohexadecanoyl-Diacylglycerol kinase, EC 2.7.1.107
   1,2-Diisohexadecanoyl-sn-glycerol + ATP -> ADP + H+ + 1,2-diisohexadecanoyl-sn-glycerol 3-phosphate (14-methyl-pentadecanoyl, iso-C16)  (cytosol)
   Genes: 457396.3.peg.2438

140. isopentadecanoyl-Diacylglycerol kinase, EC 2.7.1.107
   1,2-Diisopentadecanoyl-sn-glycerol + ATP -> ADP + H+ + 1,2-diisopentadecanoyl-sn-glycerol 3-phosphate (13-methyl-tetradecanoyl, iso-C15)  (cytosol)
   Genes: 457396.3.peg.2438

141. isotetradecanoyl-Diacylglycerol kinase, EC 2.7.1.107
   1,2-Diisotetradecanoyl-sn-glycerol + ATP -> ADP + H+ + 1,2-diisotetradecanoyl-sn-glycerol 3-phosphate (12-methyl-tridecanoyl, iso-C14)  (cytosol)
   Genes: 457396.3.peg.2438

142. Lysophospholipase L1 (2-acylglycerophosphoethanolamine, n-C12:0), EC 3.1.1.5
   1-Acyl-sn-glycero-3-phosphoethanolamine (n-C12:0) + H2O -> laurate + sn-Glycero-3-phosphoethanolamine + H+  (cytosol)
   Genes: 457396.3.peg.2668 or 457396.3.peg.796

143. Glycerophosphodiester phosphodiesterase (Glycerophosphoethanolamine), EC 3.1.4.46
   sn-Glycero-3-phosphoethanolamine + H2O -> Ethanolamine + Glycerol 3-phosphate + H+  (cytosol)
   Genes: 457396.3.peg.2595 or 457396.3.peg.781

144. Lysophospholipase L1 (2-acylglycerophosphoethanolamine, n-C14:0), EC 3.1.1.5
   1-Acyl-sn-glycero-3-phosphoethanolamine (n-C14:0) + H2O -> sn-Glycero-3-phosphoethanolamine + H+ + tetradecanoate (n-C14:0)  (cytosol)
   Genes: 457396.3.peg.2668 or 457396.3.peg.796

145. Lysophospholipase L1 (2-acylglycerophosphoethanolamine, n-C14:1), EC 3.1.1.5
   1-Acyl-sn-glycero-3-phosphoethanolamine (n-C14:1) + H2O -> sn-Glycero-3-phosphoethanolamine + H+ + tetradecenoate (n-C14:1)  (cytosol)
   Genes: 457396.3.peg.2668 or 457396.3.peg.796

146. Lysophospholipase L1 (2-acylglycerophosphoethanolamine, n-C16:0), EC 3.1.1.5
   1-Acyl-sn-glycero-3-phosphoethanolamine (n-C16:0) + H2O -> sn-Glycero-3-phosphoethanolamine + H+ + Hexadecanoate (n-C16:0)  (cytosol)
   Genes: 457396.3.peg.2668 or 457396.3.peg.796

147. Lysophospholipase L1 (2-acylglycerophosphoethanolamine, n-C16:1), EC 3.1.1.5
   1-Acyl-sn-glycero-3-phosphoethanolamine (n-C16:1) + H2O -> sn-Glycero-3-phosphoethanolamine + H+ + Hexadecenoate (n-C16:1)  (cytosol)
   Genes: 457396.3.peg.2668 or 457396.3.peg.796

148. Lysophospholipase L1 (2-acylglycerophosphoethanolamine, n-C18:0), EC 3.1.1.5
   1-Acyl-sn-glycero-3-phosphoethanolamine (n-C18:0) + H2O -> sn-Glycero-3-phosphoethanolamine + H+ + octadecanoate (n-C18:0)  (cytosol)
   Genes: 457396.3.peg.2668 or 457396.3.peg.796

149. Lysophospholipase L1 (2-acylglycerophosphoethanolamine, n-C18:1), EC 3.1.1.5
   1-Acyl-sn-glycero-3-phosphoethanolamine (n-C18:1) + H2O -> sn-Glycero-3-phosphoethanolamine + H+ + octadecenoate (n-C18:1)  (cytosol)
   Genes: 457396.3.peg.2668 or 457396.3.peg.796

150. Lysophospholipase L1 (2-acylglycerophosphoglycerol, n-C12:0), EC 3.1.1.5
   1-Acyl-sn-glycero-3-phosphoglycerol (n-C12:0) + H2O -> laurate + Glycerophosphoglycerol + H+  (cytosol)
   Genes: 457396.3.peg.2668 or 457396.3.peg.796

151. Glycerophosphodiester phosphodiesterase (Glycerophosphoglycerol), EC 3.1.4.46
   Glycerophosphoglycerol + H2O -> Glycerol 3-phosphate + Glycerol + H+  (cytosol)
   Genes: 457396.3.peg.2595 or 457396.3.peg.781

152. Lysophospholipase L1 (2-acylglycerophosphoglycerol, n-C14:0), EC 3.1.1.5
   1-Acyl-sn-glycero-3-phosphoglycerol (n-C14:0) + H2O -> Glycerophosphoglycerol + H+ + tetradecanoate (n-C14:0)  (cytosol)
   Genes: 457396.3.peg.2668 or 457396.3.peg.796

153. Lysophospholipase L1 (2-acylglycerophosphoglycerol, n-C14:1), EC 3.1.1.5
   1-Acyl-sn-glycero-3-phosphoglycerol (n-C14:1) + H2O -> Glycerophosphoglycerol + H+ + tetradecenoate (n-C14:1)  (cytosol)
   Genes: 457396.3.peg.2668 or 457396.3.peg.796

154. Lysophospholipase L1 (2-acylglycerophosphoglycerol, n-C16:0), EC 3.1.1.5
   1-Acyl-sn-glycero-3-phosphoglycerol (n-C16:0) + H2O -> Glycerophosphoglycerol + H+ + Hexadecanoate (n-C16:0)  (cytosol)
   Genes: 457396.3.peg.2668 or 457396.3.peg.796

155. Lysophospholipase L1 (2-acylglycerophosphoglycerol, n-C16:1), EC 3.1.1.5
   1-Acyl-sn-glycero-3-phosphoglycerol (n-C16:1) + H2O -> Glycerophosphoglycerol + H+ + Hexadecenoate (n-C16:1)  (cytosol)
   Genes: 457396.3.peg.2668 or 457396.3.peg.796

156. Lysophospholipase L1 (2-acylglycerophosphoglycerol, n-C18:0), EC 3.1.1.5
   1-Acyl-sn-glycero-3-phosphoglycerol (n-C18:0) + H2O -> Glycerophosphoglycerol + H+ + octadecanoate (n-C18:0)  (cytosol)
   Genes: 457396.3.peg.2668 or 457396.3.peg.796

157. Lysophospholipase L1 (2-acylglycerophosphoglycerol, n-C18:1), EC 3.1.1.5
   1-Acyl-sn-glycero-3-phosphoglycerol (n-C18:1) + H2O -> Glycerophosphoglycerol + H+ + octadecenoate (n-C18:1)  (cytosol)
   Genes: 457396.3.peg.2668 or 457396.3.peg.796

158. Lysophospholipase L2 (2-acylglycerophosphotidate, n-C12:0), EC 3.1.1.5
   2-dodecanoyl-sn-glycerol 3-phosphate + H2O -> laurate + Glycerol 3-phosphate + 2 H+  (cytosol)
   Genes: 457396.3.peg.2668 or 457396.3.peg.796

159. Lysophospholipase L2 (2-acylglycerophosphotidate, n-C14:0), EC 3.1.1.5
   2-tetradecanoyl-sn-glycerol 3-phosphate + H2O -> Glycerol 3-phosphate + 2 H+ + tetradecanoate (n-C14:0)  (cytosol)
   Genes: 457396.3.peg.2668 or 457396.3.peg.796

160. Lysophospholipase L2 (2-acylglycerophosphotidate, n-C14:1), EC 3.1.1.5
   2-tetradec-7-enoyl-sn-glycerol 3-phosphate + H2O -> Glycerol 3-phosphate + 2 H+ + tetradecenoate (n-C14:1)  (cytosol)
   Genes: 457396.3.peg.2668 or 457396.3.peg.796

161. Lysophospholipase L2 (2-acylglycerophosphotidate, n-C16:0), EC 3.1.1.5
   2-hexadecanoyl-sn-glycerol 3-phosphate + H2O -> Glycerol 3-phosphate + 2 H+ + Hexadecanoate (n-C16:0)  (cytosol)
   Genes: 457396.3.peg.2668 or 457396.3.peg.796

162. Lysophospholipase L2 (2-acylglycerophosphotidate, n-C16:1), EC 3.1.1.5
   2-hexadec-9-enoyl-sn-glycerol 3-phosphate + H2O -> Glycerol 3-phosphate + 2 H+ + Hexadecenoate (n-C16:1)  (cytosol)
   Genes: 457396.3.peg.2668 or 457396.3.peg.796

163. Lysophospholipase L2 (2-acylglycerophosphotidate, n-C18:0), EC 3.1.1.5
   2-octadecanoyl-sn-glycerol 3-phosphate + H2O -> Glycerol 3-phosphate + 2 H+ + octadecanoate (n-C18:0)  (cytosol)
   Genes: 457396.3.peg.2668 or 457396.3.peg.796

164. Lysophospholipase L2 (2-acylglycerophosphotidate, n-C18:1), EC 3.1.1.5
   2-octadec-11-enoyl-sn-glycerol 3-phosphate + H2O -> Glycerol 3-phosphate + 2 H+ + octadecenoate (n-C18:1)  (cytosol)
   Genes: 457396.3.peg.2668 or 457396.3.peg.796

165. Lysophospholipase L2 (2-acylglycerophosphoethanolamine, n-C12:0), EC 3.1.1.5
   2-Acyl-sn-glycero-3-phosphoethanolamine (n-C12:0) + H2O -> laurate + sn-Glycero-3-phosphoethanolamine + H+  (cytosol)
   Genes: 457396.3.peg.2668 or 457396.3.peg.796

166. Lysophospholipase L2 (2-acylglycerophosphoethanolamine, n-C14:0), EC 3.1.1.5
   2-Acyl-sn-glycero-3-phosphoethanolamine (n-C14:0) + H2O -> sn-Glycero-3-phosphoethanolamine + H+ + tetradecanoate (n-C14:0)  (cytosol)
   Genes: 457396.3.peg.2668 or 457396.3.peg.796

167. Lysophospholipase L2 (2-acylglycerophosphoethanolamine, n-C14:1), EC 3.1.1.5
   2-Acyl-sn-glycero-3-phosphoethanolamine (n-C14:1) + H2O -> sn-Glycero-3-phosphoethanolamine + H+ + tetradecenoate (n-C14:1)  (cytosol)
   Genes: 457396.3.peg.2668 or 457396.3.peg.796

168. Lysophospholipase L2 (2-acylglycerophosphoethanolamine, n-C16:0), EC 3.1.1.5
   2-Acyl-sn-glycero-3-phosphoethanolamine (n-C16:0) + H2O -> sn-Glycero-3-phosphoethanolamine + H+ + Hexadecanoate (n-C16:0)  (cytosol)
   Genes: 457396.3.peg.2668 or 457396.3.peg.796

169. Lysophospholipase L2 (2-acylglycerophosphoethanolamine, n-C16:1), EC 3.1.1.5
   2-Acyl-sn-glycero-3-phosphoethanolamine (n-C16:1) + H2O -> sn-Glycero-3-phosphoethanolamine + H+ + Hexadecenoate (n-C16:1)  (cytosol)
   Genes: 457396.3.peg.2668 or 457396.3.peg.796

170. Lysophospholipase L2 (2-acylglycerophosphoethanolamine, n-C18:0), EC 3.1.1.5
   2-Acyl-sn-glycero-3-phosphoethanolamine (n-C18:0) + H2O -> sn-Glycero-3-phosphoethanolamine + H+ + octadecanoate (n-C18:0)  (cytosol)
   Genes: 457396.3.peg.2668 or 457396.3.peg.796

171. Lysophospholipase L2 (2-acylglycerophosphoethanolamine, n-C18:1), EC 3.1.1.5
   2-Acyl-sn-glycero-3-phosphoethanolamine (n-C18:1) + H2O -> sn-Glycero-3-phosphoethanolamine + H+ + octadecenoate (n-C18:1)  (cytosol)
   Genes: 457396.3.peg.2668 or 457396.3.peg.796

172. Lysophospholipase L2 (2-acylglycerophosphoglycerol, n-C12:0), EC 3.1.1.5
   2-Acyl-sn-glycero-3-phosphoglycerol (n-C12:0) + H2O -> laurate + Glycerophosphoglycerol + H+  (cytosol)
   Genes: 457396.3.peg.2668 or 457396.3.peg.796

173. Lysophospholipase L2 (2-acylglycerophosphoglycerol, n-C14:0), EC 3.1.1.5
   2-Acyl-sn-glycero-3-phosphoglycerol (n-C14:0) + H2O -> Glycerophosphoglycerol + H+ + tetradecanoate (n-C14:0)  (cytosol)
   Genes: 457396.3.peg.2668 or 457396.3.peg.796

174. Lysophospholipase L2 (2-acylglycerophosphoglycerol, n-C14:1), EC 3.1.1.5
   2-Acyl-sn-glycero-3-phosphoglycerol (n-C14:1) + H2O -> Glycerophosphoglycerol + H+ + tetradecenoate (n-C14:1)  (cytosol)
   Genes: 457396.3.peg.2668 or 457396.3.peg.796

175. Lysophospholipase L2 (2-acylglycerophosphoglycerol, n-C16:0), EC 3.1.1.5
   2-Acyl-sn-glycero-3-phosphoglycerol (n-C16:0) + H2O -> Glycerophosphoglycerol + H+ + Hexadecanoate (n-C16:0)  (cytosol)
   Genes: 457396.3.peg.2668 or 457396.3.peg.796

176. Lysophospholipase L2 (2-acylglycerophosphoglycerol, n-C16:1), EC 3.1.1.5
   2-Acyl-sn-glycero-3-phosphoglycerol (n-C16:1) + H2O -> Glycerophosphoglycerol + H+ + Hexadecenoate (n-C16:1)  (cytosol)
   Genes: 457396.3.peg.2668 or 457396.3.peg.796

177. Lysophospholipase L2 (2-acylglycerophosphoglycerol, n-C18:0), EC 3.1.1.5
   2-Acyl-sn-glycero-3-phosphoglycerol (n-C18:0) + H2O -> Glycerophosphoglycerol + H+ + octadecanoate (n-C18:0)  (cytosol)
   Genes: 457396.3.peg.2668 or 457396.3.peg.796

178. Lysophospholipase L2 (2-acylglycerophosphoglycerol, n-C18:1), EC 3.1.1.5
   2-Acyl-sn-glycero-3-phosphoglycerol (n-C18:1) + H2O -> Glycerophosphoglycerol + H+ + octadecenoate (n-C18:1)  (cytosol)
   Genes: 457396.3.peg.2668 or 457396.3.peg.796